EMBL GEMs Spiribacter salinus M19 40: Pentose phosphate pathway
Organism: Spiribacter salinus M19 40
13 reactions and 9 genes.
The model file names no subsystems; reactions are grouped by the subsystem or pathway that their identifiers have in BiGG, VMH, KEGG or MetaCyc, so a group may be only a fragment of its pathway.

reaction | equation | compartment | EC | gene rule | PMID
Glucose 6-phosphate dehydrogenase | D-Glucose 6-phosphate + NADP+ ⇌ 6-phospho-D-glucono-1,5-lactone + H+ + NADPH | cytosol | 1.1.1.49 | WP_016353121.1 | -
6-phosphogluconolactonase | 6-phospho-D-glucono-1,5-lactone + H2O → 6-Phospho-D-gluconate + H+ | cytosol | 3.1.1.31 | WP_016353120.1 | -
6-phosphogluconate dehydratase | 6-Phospho-D-gluconate → 2-Dehydro-3-deoxy-D-gluconate 6-phosphate + H2O | cytosol | 4.2.1.12 | WP_016353122.1 | -
2-dehydro-3-deoxy-phosphogluconate aldolase | 2-Dehydro-3-deoxy-D-gluconate 6-phosphate → Glyceraldehyde 3-phosphate + Pyruvate | cytosol | 4.1.2.55 | WP_016353123.1 | -
Transaldolase | Glyceraldehyde 3-phosphate + Sedoheptulose 7-phosphate ⇌ D-Erythrose 4-phosphate + D-Fructose 6-phosphate | cytosol | 2.2.1.2 | WP_016353159.1 | -
Sedoheptulose 1,7-bisphosphate D-glyceraldehyde-3-phosphate-lyase | Sedoheptulose 1,7-bisphosphate ⇌ Dihydroxyacetone phosphate + D-Erythrose 4-phosphate | cytosol | 4.1.2.13 | - | -
Transketolase | D-Erythrose 4-phosphate + D-Xylulose 5-phosphate ⇌ D-Fructose 6-phosphate + Glyceraldehyde 3-phosphate | cytosol | 2.2.1.1 | WP_016352739.1 | -
Transketolase | Alpha-D-Ribose 5-phosphate + D-Xylulose 5-phosphate ⇌ Glyceraldehyde 3-phosphate + Sedoheptulose 7-phosphate | cytosol | 2.2.1.1 | WP_016352739.1 | -
Phosphofructokinase (s7p) | ATP + Sedoheptulose 7-phosphate → ADP + H+ + Sedoheptulose 1,7-bisphosphate | cytosol | 2.7.1.11 | - | -
Glucose 6 phosphate isomerase | D-Glucose 6-phosphate ⇌ Beta D glucose 6 phosphate | cytosol | 5.3.1.9 | WP_016352939.1 | -
Beta-D-Glucose-6-phosphate NADP+ 1-oxoreductase | NADP+ + Beta D glucose 6 phosphate → 6-phospho-D-glucono-1,5-lactone + H+ + NADPH | cytosol | 1.1.1.49 | WP_016353121.1 | -
Ribose-5-phosphate isomerase | Alpha-D-Ribose 5-phosphate ⇌ D-Ribulose 5-phosphate | cytosol | 5.3.1.6 | WP_016354019.1 | -
Ribulose 5-phosphate 3-epimerase | D-Ribulose 5-phosphate ⇌ D-Xylulose 5-phosphate | cytosol | 5.1.3.1 | WP_016352753.1 | -